# Protein biosynthesis > ribosome biogenesis > small ribosomal subunit (SSU) > SSU processome > pre-40S ribosomal subunit nuclear assembly > UtpB module > assembly factor (UTP12)

Organism: Cardamine hirsuta
Source: MapMan bin assignment (PLAZA 5.0)

Genes assigned to this bin (1):
- CARHR097490

Identifier: 17.1.3.2.1.3.3
Parent bin: Protein biosynthesis > ribosome biogenesis > small ribosomal subunit (SSU) > SSU processome > pre-40S ribosomal subunit nuclear assembly > UtpB module
